One subsystem of EMBL GEMs Streptococcus caballi DSM 19004, a genome-scale metabolic model of Streptococcus caballi DSM 19004: 3 reactions and 2 genes.
The model file names no subsystems; reactions are grouped by the subsystem or pathway that their identifiers have in BiGG, VMH, KEGG or MetaCyc, so a group may be only a fragment of its pathway.

- 499 H2O + Starch n=1200 repeat units (300 repeat units amylose, 900 repeat units amylopectin, corresponds to potatoe starch) => 100 D-Glucose + 100 Maltose + 300 Maltotriose in the extracellular space. Starch hydrolysis by alpha-1,4-amylase and alpha-1,6 pullulanase, encoded by WP_018364017.1 and WP_018364845.1.
- 199 H2O + Amylose (n=300 repeat units, alpha-1,4-glc) => 100 D-Glucose + 100 Maltose in the extracellular space. Amylose hydrolysis by alpha-1,4-amylase, encoded by WP_018364845.1.
- 399 H2O + Pullulan (n=1200 repeat units, alpha-1,4 and alph-1,6 bounds) => 400 Maltotriose in the extracellular space. Pullulane hydrolysis by alpha-1,6 pullulanase and ?, encoded by WP_018364017.1.

Subsystem: Starch metabolism